Photosynthesis > photophosphorylation > photosystem II > PS-II complex > reaction center complex > component CP43/PsbC
Carpinus fangiana, MapMan bin assignment (PLAZA 5.0)

Identifier: 1.1.1.2.1.4
Parent bin: Photosynthesis > photophosphorylation > photosystem II > PS-II complex > reaction center complex

Genes assigned to this bin (1):
- Cfa021579
